Phospholipid metabolism in Alkalibacillus haloalkaliphilus

Class: Lipid metabolism. Proteins placed by automatic annotation (unreviewed entries).

Member: acyl phosphate:glycerol-3-phosphate acyltransferase (EC 2.3.1.275). Genes: plsY (AHA02nite_08080, A0A511W6Q5)
  an acyl phosphate + sn-glycerol 3-phosphate = a 1-acyl-sn-glycero-3-phosphate + phosphate [RHEA:34075]
Member: phosphate acyltransferase (EC 2.3.1.274). Genes: plsX (AHA02nite_06570, A0A511W287)
  a fatty acyl-[ACP] + phosphate = an acyl phosphate + holo-[ACP] [RHEA:42292]
